# Coenzyme metabolism > FMN/FAD biosynthesis > pyrimidine deaminase (PyrD)

Organism: Tripterygium wilfordii
Source: MapMan bin assignment (PLAZA 5.0)

Genes assigned to this bin (1):
- TWI14G0418

Identifier: 7.10.4
Parent bin: Coenzyme metabolism > FMN/FAD biosynthesis
